Flavone and flavonol biosynthesis - Nicotiana sylvestris (wood tobacco)
KEGG pathway nsy00944
Organism: Nicotiana sylvestris (wood tobacco) (Eukaryotes > Plants > Eudicots > Nightshade family)
Derived from the reference map by orthology, which does not show that the pathway is active here.
Class: Metabolism > Biosynthesis of other secondary metabolites

## Reactions
  Apigenin => Luteolin. Apigenin + [Reduced NADPH---hemoprotein reductase] + Oxygen <=> Luteolin + [Oxidized NADPH---hemoprotein reductase] + H2O (R06537, EC 1.14.14.81, 1.14.14.82). Catalysed by flavonoid 3'-monooxygenase: 104236297; flavonoid 3',5'-hydroxylase: 104236486.
  Kaempferol => Quercetin. Kaempferol + [Reduced NADPH---hemoprotein reductase] + Oxygen <=> Quercetin + [Oxidized NADPH---hemoprotein reductase] + H2O (R06538, EC 1.14.14.81, 1.14.14.82). Catalysed by flavonoid 3'-monooxygenase: 104236297; flavonoid 3',5'-hydroxylase: 104236486.
  Isoquercitrin => Rutin. Isoquercitrin + UDP-L-rhamnose <=> Rutin + UDP (R04900, EC 2.4.1.159). Catalysed by flavonol-3-O-glucoside L-rhamnosyltransferase: 104213556.
  Quercetin => Myricetin. Quercetin + [Reduced NADPH---hemoprotein reductase] + Oxygen <=> Myricetin + [Oxidized NADPH---hemoprotein reductase] + H2O (R10258, EC 1.14.14.81). Catalysed by flavonoid 3',5'-hydroxylase: 104236486.
  Kaempferol 3-O-glucoside => Kaempferol-3-O-rutinoside. Kaempferol 3-O-glucoside + UDP-L-rhamnose <=> Kaempferol-3-O-rutinoside + UDP (R12046, EC 2.4.1.159). Catalysed by flavonol-3-O-glucoside L-rhamnosyltransferase: 104213556.
